NADH dehydrogenase in Bryobacterales bacterium F-183

Genome GCA_016865505.2 (Acidobacteriota); 14 of 15 orthologous groups present.

- NuoB, NADH:ubiquinone oxidoreductase 20 kD subunit (chain B) or related Fe-S oxidoreductase (COG0377; EC 7.1.1.2): F183_A53230 (BDC53008.1, 184 aa)
  a ubiquinone + NADH + 5 H(+)(in) = a ubiquinol + NAD(+) + 4 H(+)(out)
- NuoD, NADH:ubiquinone oxidoreductase 49 kD subunit (chain D) (COG0649; EC 7.1.1.2): F183_A49970 (BDC52682.1, 384 aa)
  a ubiquinone + NADH + 5 H(+)(in) = a ubiquinol + NAD(+) + 4 H(+)(out)
- NuoK, NADH:ubiquinone oxidoreductase subunit 11 or 4L (chain K) (COG0713; EC 7.1.1.2): F183_A49910 (BDC52676.1, 110 aa)
  a ubiquinone + NADH + 5 H(+)(in) = a ubiquinol + NAD(+) + 4 H(+)(out)
- NuoA, NADH:ubiquinone oxidoreductase subunit 3 (chain A) (COG0838; EC 7.1.1.2): F183_A49990 (BDC52684.1, 143 aa)
  a ubiquinone + NADH + 5 H(+)(in) = a ubiquinol + NAD(+) + 4 H(+)(out)
- NuoJ, NADH:ubiquinone oxidoreductase subunit 6 (chain J) (COG0839; EC 7.1.1.2): F183_A49920 (BDC52677.1, 173 aa)
  a ubiquinone + NADH + 5 H(+)(in) = a ubiquinol + NAD(+) + 4 H(+)(out)
- NuoC, NADH:ubiquinone oxidoreductase 27 kD subunit (chain C) (COG0852; EC 7.1.1.2): F183_A49980 (BDC52683.1, 159 aa)
  a ubiquinone + NADH + 5 H(+)(in) = a ubiquinol + NAD(+) + 4 H(+)(out)
- NuoH, NADH:ubiquinone oxidoreductase subunit 1 (chain H) (COG1005; EC 7.1.1.2): F183_A49930 (BDC52678.1, 400 aa)
  a ubiquinone + NADH + 5 H(+)(in) = a ubiquinol + NAD(+) + 4 H(+)(out)
- NuoN, NADH:ubiquinone oxidoreductase subunit 2 (chain N) (COG1007; EC 7.1.1.2): F183_A49880 (BDC52673.1, 488 aa)
  a ubiquinone + NADH + 5 H(+)(in) = a ubiquinol + NAD(+) + 4 H(+)(out)
- NuoM, NADH:ubiquinone oxidoreductase subunit 4 (chain M) (COG1008; EC 7.1.1.2): F183_A08800 (BDC48564.1, 400 aa), F183_A49890 (BDC52674.1, 508 aa)
  a ubiquinone + NADH + 5 H(+)(in) = a ubiquinol + NAD(+) + 4 H(+)(out)
- NuoL, Membrane H+-translocase/NADH:ubiquinone oxidoreductase subunit 5 (chain L)/Multisubunit Na+/H+ antiporter, MnhA subunit (COG1009; EC 7.1.1.2): F183_A08810 (BDC48565.1, 451 aa), F183_A21930 (BDC49877.1, 357 aa), F183_A49900 (BDC52675.1, 615 aa)
  a ubiquinone + NADH + 5 H(+)(in) = a ubiquinol + NAD(+) + 4 H(+)(out)
- NuoG, NADH dehydrogenase/NADH:ubiquinone oxidoreductase 75 kD subunit (chain G) (COG1034; EC 7.1.1.2): F183_A49940 (BDC52679.1, 685 aa)
  a ubiquinone + NADH + 5 H(+)(in) = a ubiquinol + NAD(+) + 4 H(+)(out)
- NuoI, Formate hydrogenlyase subunit 6/NADH:ubiquinone oxidoreductase 23 kD subunit (chain I) (COG1143; EC 7.1.1.2): F183_A45040 (BDC52189.1, 169 aa)
  a ubiquinone + NADH + 5 H(+)(in) = a ubiquinol + NAD(+) + 4 H(+)(out)
- NuoF, NADH:ubiquinone oxidoreductase, NADH-binding 51 kD subunit (chain F) (COG1894; EC 7.1.1.2): F183_A49950 (BDC52680.1, 441 aa)
  a ubiquinone + NADH + 5 H(+)(in) = a ubiquinol + NAD(+) + 4 H(+)(out)
- NuoE, NADH:ubiquinone oxidoreductase 24 kD subunit (chain E) (COG1905; EC 7.1.1.2): F183_A49960 (BDC52681.1, 161 aa)
  a ubiquinone + NADH + 5 H(+)(in) = a ubiquinol + NAD(+) + 4 H(+)(out)
Not found in this genome: NDUFA12 (COG3761)
